Tryptophan biosynthesis

Organism: Triticum dicoccoides
Source: Plant Reactome R-TDI-1119494; GO: L-tryptophan biosynthetic process (GO:0000162)

Inferred computationally, by protein orthology, from the curated rice pathway; names of forms and residue numbers follow that pathway's proteins.

Parent pathway: Amino acid biosynthesis

Steps in order:

Step 1. Anthranilate synthase
L-Gln + chorismate -> L-Glu + PYR + anthranilate
Takes place in: chloroplast
Catalysed by: anthranilate synthase, anthranilate synthase activity (EC 4.1.3.27)
Where:
  L-Gln = L-glutamine zwitterion
  chorismate = chorismic acid
  L-Glu = L-glutamate(1-)
  PYR = pyruvate
  anthranilate = anthranilic acid
  anthranilate synthase = complex of anthranilate synthase alpha subunit, Homologues of anthranilate synthase beta-subunit 1 (Os04g0463500)
  anthranilate synthase alpha subunit = any of Homologues of anthranilate synthase alpha-subunit (Os03g0264400), Homologues of Anthranilate synthase alpha-subunit (Os03g0826500)
  Homologues of anthranilate synthase alpha-subunit (Os03g0264400) = any of TRIDC4AG012260, TRIDC4BG038180
  Homologues of Anthranilate synthase alpha-subunit (Os03g0826500) = any of LOC119312598, LOC119303907
  Homologues of anthranilate synthase beta-subunit 1 (Os04g0463500) = any of TRIDC3BG005850, TRIDC2AG047840, LOC119364525
Leads to: step 2

Step 2. Anthranilate phosphoribosyltransferase
PRPP + anthranilate -> N-(5'-phosphoribosyl)-anthranilate + PPi
Takes place in: chloroplast
Catalysed by: anthranilate phosphoribosyltransferase, anthranilate phosphoribosyltransferase activity (EC 2.4.2.18)
Where:
  PRPP = 5-O-phosphono-alpha-D-ribofuranosyl diphosphate
  N-(5'-phosphoribosyl)-anthranilate = N-(5-phospho-beta-D-ribosyl)anthranilic acid
  anthranilate phosphoribosyltransferase = any of Homologues of anthranilate phosphoribosyltransferase (Os02g0131200), Homologues of anthranilate phosphoribosyltransferase (Os03g0126000)
  Homologues of anthranilate phosphoribosyltransferase (Os02g0131200) = any of TRIDC6AG011870, TRIDC6BG017180
  Homologues of anthranilate phosphoribosyltransferase (Os03g0126000) = any of TRIDC4BG053800, TRIDC5AG070200
Leads to: step 3

Step 3. Phosphoribosylanthranilate isomerase
N-(5'-phosphoribosyl)-anthranilate -> 1-(o-carboxyphenylamino)-1'-deoxyribulose-5'-phosphate
Takes place in: chloroplast
Catalysed by: Homologues of phosphoribosylanthranilate isomerase (Os02g0266000), phosphoribosylanthranilate isomerase activity (EC 5.3.1.24)
Where:
  1-(o-carboxyphenylamino)-1'-deoxyribulose-5'-phosphate = 1-(2-carboxyphenylamino)-1-deoxy-D-ribulose 5-phosphate
  Homologues of phosphoribosylanthranilate isomerase (Os02g0266000) = any of TRIDC7BG039750, LOC119331279
Leads to: step 4

Step 4. indole-3-glycerol-phosphate synthase
1-(o-carboxyphenylamino)-1'-deoxyribulose-5'-phosphate -> CO2 + H2O + indole-3-glycerol-phosphate
Takes place in: chloroplast
Catalysed by: Homologues of indole-3-glycerol phosphate synthase (Os09g0255400), indole-3-glycerol-phosphate synthase activity (EC 4.1.1.48)
Where:
  indole-3-glycerol-phosphate = 1-C-(indol-3-yl)glycerol 3-phosphate
  Homologues of indole-3-glycerol phosphate synthase (Os09g0255400) = any of LOC119297246, TRIDC5BG029220
Leads to: step 5

Step 5. Indole-3-glycerol-phosphate lyase
indole-3-glycerol-phosphate -> D-glyceraldehyde-3-phosphate + indole
Takes place in: chloroplast
Catalysed by: tryptophan synthase, indole-3-glycerol-phosphate lyase activity (EC 4.1.2.8)
Where:
  D-glyceraldehyde-3-phosphate = glyceraldehyde 3-phosphate
  indole = 1H-indole
  tryptophan synthase = complex of tryptophan synthase alpha-subunit (Os03g0797300), tryptophan synthase beta subunit
  tryptophan synthase alpha-subunit (Os03g0797300) = any of Homologues of Tryptophan synthase alpha-subunit (Os03g0797500), Homologues of Tryptophan synthase alpha-subunit (Os07g0182100), TRIDC5AG063260
  Homologues of Tryptophan synthase alpha-subunit (Os03g0797500) = any of LOC119300216, TRIDC3BG005740, LOC119300215, TRIDC5BG067890, TRIDC3AG004660, TRIDC5BG067910, LOC119303553
  Homologues of Tryptophan synthase alpha-subunit (Os07g0182100) = any of TRIDC1AG062940, TRIDC1BG072280
  tryptophan synthase beta subunit = any of Homologues of tryptophan synthase beta chain 1 (Os08g0135900), Homologues of tryptophan synthase beta chain 2 (Os06g0632200)
  Homologues of tryptophan synthase beta chain 1 (Os08g0135900) = any of TRIDC7AG043010, TRIDC7BG034300
  Homologues of tryptophan synthase beta chain 2 (Os06g0632200) = any of LOC119337308, LOC119328799
Leads to: step 6

Step 6. Tryptophan synthase
L-Ser + indole -> H2O + L-Trp
Takes place in: chloroplast
Catalysed by: tryptophan synthase, tryptophan synthase activity (EC 4.2.1.20)
Where:
  L-Ser = L-serine zwitterion
  L-Trp = L-tryptophan zwitterion

Members (29): LOC119297246, LOC119300215, LOC119300216, LOC119303553, LOC119303907, LOC119312598, LOC119328799, LOC119331279, LOC119337308, LOC119364525, TRIDC1AG062940, TRIDC1BG072280, TRIDC2AG047840, TRIDC3AG004660, TRIDC3BG005740, TRIDC3BG005850, TRIDC4AG012260, TRIDC4BG038180, TRIDC4BG053800, TRIDC5AG063260, TRIDC5AG070200, TRIDC5BG029220, TRIDC5BG067890, TRIDC5BG067910, TRIDC6AG011870, TRIDC6BG017180, TRIDC7AG043010, TRIDC7BG034300, TRIDC7BG039750